# Lysine degradation - Pseudomonas phenolilytica
KEGG pathway pphn00310
Organism: Pseudomonas phenolilytica (Prokaryotes > Bacteria > other Gammaproteobacteria > Pseudomonas)
The steps and any description are KEGG's general ones. This genome's genes are matched to them by orthology.
Class: Metabolism > Amino acid metabolism

Lysine degradation, bacteria, L-lysine => glutarate => succinate/acetyl-CoA (module M00957, partly present):
Step 1: L-Lysine => 5-Aminopentanamide. Reaction R00449. No gene is listed for this step.
Step 2: 5-Aminopentanamide => 5-Aminopentanoate. Reaction R02273. No gene is listed for this step.
Step 3: 5-Aminopentanoate <=> 5-Oxopentanoate. 5-Aminopentanoate + 2-Oxoglutarate <=> 5-Oxopentanoate + L-Glutamate (R02274, EC 2.6.1.48). Catalysed by 5-aminovalerate/4-aminobutyrate aminotransferase: gabT (HU825_07595).
Step 4: 5-Oxopentanoate <=> Glutarate. 5-Oxopentanoate + NAD+ + H2O <=> Glutarate + NADH + H+ (R02401, EC 1.2.1.20). Catalysed by succinate-semialdehyde dehydrogenase / glutarate-semialdehyde dehydrogenase: gabD (HU825_04560), gabD (HU825_07590).
Step 5: Glutarate + 2-Oxoglutarate => (S)-2-Hydroxyglutarate + Succinate. Reaction R12216. No gene is listed for this step.
Step 6: (S)-2-Hydroxyglutarate => 2-Oxoglutarate. Reaction R12217. No gene is listed for this step.
Step 7: From the product of step 4: Glutarate => Glutaryl-CoA. Glutarate + Succinyl-CoA <=> Glutaryl-CoA + Succinate (R13035, EC 2.8.3.-). Catalysed by glutaryl-CoA transferase: HU825_02980.
Step 8: Glutaryl-CoA => Crotonoyl-CoA. Glutaryl-CoA + Electron-transferring flavoprotein <=> Crotonoyl-CoA + Reduced electron-transferring flavoprotein + CO2 (R02488, EC 1.3.8.6). Catalysed by glutaryl-CoA dehydrogenase: HU825_02985.
Step 9: Crotonoyl-CoA => (S)-3-Hydroxybutanoyl-CoA. (S)-3-Hydroxybutanoyl-CoA <=> Crotonoyl-CoA + H2O (R03026, EC 4.2.1.17). Catalysed by enoyl-CoA hydratase: HU825_13600, HU825_14675; 3-hydroxyacyl-CoA dehydrogenase / enoyl-CoA hydratase / 3-hydroxybutyryl-CoA epimerase / enoyl-CoA isomerase: fadB (HU825_12965).
Step 10: (S)-3-Hydroxybutanoyl-CoA <=> Acetoacetyl-CoA. (S)-3-Hydroxybutanoyl-CoA + NAD+ <=> Acetoacetyl-CoA + NADH + H+ (R01975, EC 1.1.1.35). Catalysed by 3-hydroxyacyl-CoA dehydrogenase / enoyl-CoA hydratase / 3-hydroxybutyryl-CoA epimerase / enoyl-CoA isomerase: fadB.
Step 11: Acetoacetyl-CoA => Acetyl-CoA. 2 Acetyl-CoA <=> CoA + Acetoacetyl-CoA (R00238, EC 2.3.1.9). Catalysed by acetyl-CoA C-acetyltransferase: HU825_12935, HU825_14450, HU825_14470, HU825_14780, HU825_01195.

Further reactions:
(R)-2-Hydroxyglutarate <=> 2-Oxoglutarate (R13036, EC 1.1.-.-). Catalysed by (R)-2-hydroxyglutarate dehydrogenase: HU825_11390.
[Dihydrolipoyllysine-residue succinyltransferase] S-glutaryldihydrolipoyllysine => Glutaryl-CoA. Glutaryl-CoA + Enzyme N6-(dihydrolipoyl)lysine <=> CoA + [Dihydrolipoyllysine-residue succinyltransferase] S-glutaryldihydrolipoyllysine (R02571, EC 2.3.1.61). Catalysed by 2-oxoglutarate dehydrogenase E2 component (dihydrolipoamide succinyltransferase): odhB (HU825_13535).
Enzyme N6-(dihydrolipoyl)lysine => Enzyme N6-(lipoyl)lysine. Enzyme N6-(dihydrolipoyl)lysine + NAD+ <=> Enzyme N6-(lipoyl)lysine + NADH + H+ (R07618, EC 1.8.1.4). Catalysed by dihydrolipoyl dehydrogenase: lpdA (HU825_13540).
